O-Antigen nucleotide sugar biosynthesis - Pseudoalteromonas luteoviolacea
KEGG pathway plz00541
Organism: Pseudoalteromonas luteoviolacea (Prokaryotes > Bacteria > other Gammaproteobacteria > Pseudoalteromonas)
Genes are placed on KEGG's reference pathway by orthology. The organism may not use every step.
Class: Metabolism > Glycan biosynthesis and metabolism

[dTDP-L-Rha biosynthesis, Glc-1P => dTDP-L-Rha (module M00793, complete in this genome)]
Step 1: D-Glucose 1-phosphate => dTDP-glucose. dTTP + D-Glucose 1-phosphate <=> Diphosphate + dTDP-glucose (R02328, EC 2.7.7.24). Catalysed by glucose-1-phosphate thymidylyltransferase: S4054249_18525.
Step 2: dTDP-glucose => dTDP-4-oxo-6-deoxy-D-glucose. dTDP-glucose <=> dTDP-4-oxo-6-deoxy-D-glucose + H2O (R06513, EC 4.2.1.46). Catalysed by dTDP-glucose 4,6-dehydratase: S4054249_06275, S4054249_18515.
Step 3: dTDP-4-oxo-6-deoxy-D-glucose <=> dTDP-4-dehydro-beta-L-rhamnose (R06514, EC 5.1.3.13). Catalysed by dTDP-4-dehydrorhamnose 3,5-epimerase: S4054249_18520.
Step 4: dTDP-4-dehydro-beta-L-rhamnose => dTDP-L-rhamnose. dTDP-L-rhamnose + NADP+ <=> dTDP-4-dehydro-beta-L-rhamnose + NADPH + H+ (R02777, EC 1.1.1.133). Catalysed by dTDP-4-dehydrorhamnose reductase: S4054249_18510.

[UDP-QuiNAc biosynthesis, UDP-GlcNAc => UDP-QuiNAc (module M01009, complete in this genome)]
Step 1: UDP-N-acetyl-alpha-D-glucosamine => UDP-2-acetamido-4-dehydro-2,6-dideoxyglucose. UDP-N-acetyl-alpha-D-glucosamine <=> UDP-2-acetamido-4-dehydro-2,6-dideoxyglucose + H2O (R10266, EC 4.2.1.135). Catalysed by UDP-N-acetylglucosamine 4,6-dehydratase: S4054249_18490.
Step 2: UDP-2-acetamido-4-dehydro-2,6-dideoxyglucose => UDP-2-acetamido-2,6-dideoxy-alpha-D-glucose. UDP-2-acetamido-4-dehydro-2,6-dideoxyglucose + NADPH + H+ <=> UDP-2-acetamido-2,6-dideoxy-alpha-D-glucose + NADP+ (R12556, EC 1.1.1.426). Catalysed by UDP-N-acetyl-alpha-D-quinovosamine dehydrogenase: S4054249_18500. Alternatively: UDP-2-acetamido-4-dehydro-2,6-dideoxyglucose + NADH + H+ <=> UDP-2-acetamido-2,6-dideoxy-alpha-D-glucose + NAD+ (R12760, EC 1.1.1.426). Catalysed by UDP-N-acetyl-alpha-D-quinovosamine dehydrogenase: S4054249_18500.

[UDP-ManNAc3NAcA biosynthesis, UDP-GlcNAc => UDP-ManNAc3NAcA (module M01035, partly present)]
Step 1: UDP-N-acetyl-alpha-D-glucosamine => UDP-N-acetyl-2-amino-2-deoxy-D-glucuronate. UDP-N-acetyl-alpha-D-glucosamine + 2 NAD+ + H2O <=> UDP-N-acetyl-2-amino-2-deoxy-D-glucuronate + 2 NADH + 2 H+ (R00421, EC 1.1.1.136). Catalysed by UDP-N-acetyl-D-glucosamine/UDP-N-acetyl-D-galactosamine dehydrogenase: S4054249_18605.
Step 2: UDP-N-acetyl-2-amino-2-deoxy-D-glucuronate => UDP-2-acetamido-2-deoxy-alpha-D-ribo-hex-3-uluronate. UDP-N-acetyl-2-amino-2-deoxy-D-glucuronate + NAD+ <=> UDP-2-acetamido-2-deoxy-alpha-D-ribo-hex-3-uluronate + NADH + H+ (R10140, EC 1.1.1.335). Catalysed by UDP-N-acetyl-2-amino-2-deoxyglucuronate dehydrogenase: S4054249_18600.
Step 3: UDP-2-acetamido-2-deoxy-alpha-D-ribo-hex-3-uluronate => UDP-2-acetamido-3-amino-2,3-dideoxy-alpha-D-glucuronate. UDP-2-acetamido-2-deoxy-alpha-D-ribo-hex-3-uluronate + L-Glutamate <=> UDP-2-acetamido-3-amino-2,3-dideoxy-alpha-D-glucuronate + 2-Oxoglutarate (R10141, EC 2.6.1.98). Catalysed by UDP-2-acetamido-2-deoxy-ribo-hexuluronate aminotransferase: S4054249_18590.
Step 4: UDP-2-acetamido-3-amino-2,3-dideoxy-alpha-D-glucuronate => UDP-2,3-diacetamido-2,3-dideoxy-alpha-D-glucuronate. Acetyl-CoA + UDP-2-acetamido-3-amino-2,3-dideoxy-alpha-D-glucuronate <=> CoA + UDP-2,3-diacetamido-2,3-dideoxy-alpha-D-glucuronate (R10100, EC 2.3.1.201). Catalysed by UDP-2-acetamido-3-amino-2,3-dideoxy-glucuronate N-acetyltransferase: S4054249_18595, S4054249_18585.
Step 5: UDP-2,3-diacetamido-2,3-dideoxy-alpha-D-glucuronate => UDP-2,3-diacetamido-2,3-dideoxy-alpha-D-mannuronate. Reaction R09600. No gene is listed for this step.

[Further reactions]
  UDP-N-acetyl-alpha-D-glucosamine => UDP-2-acetamido-2,6-dideoxy-beta-L-arabino-hexos-4-ulose. UDP-N-acetyl-alpha-D-glucosamine <=> UDP-2-acetamido-2,6-dideoxy-beta-L-arabino-hexos-4-ulose + H2O (R09697, EC 4.2.1.115). Catalysed by UDP-N-acetylglucosamine 4,6-dehydratase: S4054249_06335.
  UDP-glucose => UDP-glucuronate. UDP-glucose + H2O + 2 NAD+ <=> UDP-glucuronate + 2 NADH + 2 H+ (R00286, EC 1.1.1.22). Catalysed by UDPglucose 6-dehydrogenase: S4054249_18625.
  CDP-4-dehydro-6-deoxy-D-glucose => CDP-4-dehydro-3,6-dideoxy-D-glucose. CDP-4-dehydro-3,6-dideoxy-D-glucose + NAD+ + H2O <=> CDP-4-dehydro-6-deoxy-D-glucose + NADH + H+ (R03391, EC 1.17.1.1). Catalysed by CDP-4-dehydro-6-deoxyglucose reductase, E3: S4054249_14890.
  CDP-4-dehydro-6-deoxy-D-glucose => CDP-4-dehydro-3,6-dideoxy-D-glucose. CDP-4-dehydro-3,6-dideoxy-D-glucose + NADP+ + H2O <=> CDP-4-dehydro-6-deoxy-D-glucose + NADPH + H+ (R03392, EC 1.17.1.1). Catalysed by CDP-4-dehydro-6-deoxyglucose reductase, E3: S4054249_14890.
  UDP-N-acetyl-D-galactosamine => UDP-N-acetyl-D-galactosaminuronic acid. UDP-N-acetyl-D-galactosamine + 2 NAD+ + H2O <=> UDP-N-acetyl-D-galactosaminuronic acid + 2 NADH + 2 H+ (R06894, EC 1.1.1.-). Catalysed by UDP-N-acetyl-D-glucosamine/UDP-N-acetyl-D-galactosamine dehydrogenase: S4054249_18605.
  GDP-4-dehydro-6-deoxy-D-mannose => GDP-4-amino-4,6-dideoxy-alpha-D-mannose. GDP-4-amino-4,6-dideoxy-alpha-D-mannose + 2-Oxoglutarate <=> GDP-4-dehydro-6-deoxy-D-mannose + L-Glutamate (R10460, EC 2.6.1.102). Catalysed by perosamine synthetase: S4054249_18570.
  UDP-N-acetyl-alpha-D-glucosamine <=> UDP-N-acetyl-D-mannosamine (R00420, EC 5.1.3.14). Catalysed by UDP-N-acetylglucosamine 2-epimerase (non-hydrolysing): S4054249_18675.
  D-Mannose 1-phosphate <=> GDP-mannose. GTP + D-Mannose 1-phosphate <=> Diphosphate + GDP-mannose (R00885, EC 2.7.7.13). Catalysed by mannose-1-phosphate guanylyltransferase: cpsB (S4054249_18635).
  D-Glucose 1-phosphate <=> UDP-glucose. UTP + D-Glucose 1-phosphate <=> Diphosphate + UDP-glucose (R00289, EC 2.7.7.9). Catalysed by UTP--glucose-1-phosphate uridylyltransferase: S4054249_03325.
  N-Acetyl-alpha-D-glucosamine 1-phosphate => UDP-N-acetyl-alpha-D-glucosamine. UTP + N-Acetyl-alpha-D-glucosamine 1-phosphate <=> Diphosphate + UDP-N-acetyl-alpha-D-glucosamine (R00416, EC 2.7.7.23). Catalysed by bifunctional UDP-N-acetylglucosamine pyrophosphorylase / glucosamine-1-phosphate N-acetyltransferase: glmU (S4054249_20645).

[Other genes on the map]
  S4054249_19375: UDP-glucose 4-epimerase [K01784; EC 5.1.3.2]
  S4054249_18575: UDP-glucose 4-epimerase [K01784; EC 5.1.3.2]
  S4054249_18630: phosphomannomutase [K01840; EC 5.4.2.8]

[Modules complete in this genome]
  CMP-KDO biosynthesis, ribulose-5P => CMP-KDO (M00063)
  dTDP-L-Rha biosynthesis, Glc-1P => dTDP-L-Rha (M00793)
  UDP-QuiNAc biosynthesis, UDP-GlcNAc => UDP-QuiNAc (M01009)
